L-leucine biosynthesis in Cellulomonas cellasea

Class: Amino-acid biosynthesis. Proteins placed by automatic annotation (unreviewed entries).

Sub-pathway: L-leucine from 3-methyl-2-oxobutanoate
Step 1 of 4: 2-isopropylmalate synthase (EC 2.3.3.13). Genes: leuA (CCE01nite_32120, A0A4Y3KYR9)
  3-methyl-2-oxobutanoate + acetyl-CoA + H2O = (2S)-2-isopropylmalate + CoA + H(+) [RHEA:21524]
Step 2 of 4: 3-isopropylmalate dehydratase (EC 4.2.1.33). Genes: leuD (CCE01nite_33300, A0A4Y3KY05), leuC (CCE01nite_33310, A0A4Y3KZ21)
  (2R,3S)-3-isopropylmalate = (2S)-2-isopropylmalate [RHEA:32287]
Step 3 of 4: 3-isopropylmalate dehydrogenase (EC 1.1.1.85). Genes: leuB (CCE01nite_33650, A0A4Y3L175)
  (2R,3S)-3-isopropylmalate + NAD(+) = 4-methyl-2-oxopentanoate + CO2 + NADH [RHEA:32271]
Step 4 of 4: branched-chain-amino-acid transaminase (EC 2.6.1.42). Genes: ilvE (CCE01nite_33640, A0A4Y3L1J2)
  L-leucine + 2-oxoglutarate = 4-methyl-2-oxopentanoate + L-glutamate [RHEA:18321]
  L-valine + 2-oxoglutarate = 3-methyl-2-oxobutanoate + L-glutamate [RHEA:24813]
  L-isoleucine + 2-oxoglutarate = (S)-3-methyl-2-oxopentanoate + L-glutamate [RHEA:24801]
